# Nucleotide excision repair - Mannheimia granulomatis
KEGG pathway mgra03420
Organism: Mannheimia granulomatis (Prokaryotes > Bacteria > other Gammaproteobacteria > Mannheimia)
Derived from the reference map by orthology, which does not show that the pathway is active here.
Only part of this genome's gene assignments is listed here.
Class: Genetic Information Processing > Replication and repair

Nucleotide excision repair (NER) is a mechanism to recognize and repair bulky DNA damage caused by compounds, environmental carcinogens, and exposure to UV-light. In humans hereditary defects in the NER pathway are linked to at least three diseases: xeroderma pigmentosum (XP), Cockayne syndrome (CS), and trichothiodystrophy (TTD). The repair of damaged DNA involves at least 30 polypeptides within two different sub-pathways of NER known as transcription-coupled repair (TCR-NER) and global genome repair (GGR-NER). TCR refers to the expedited repair of lesions located in the actively transcribed strand of genes by RNA polymerase II (RNAP II). In GGR-NER the first step of damage recognition involves XPC-hHR23B complex together with XPE complex (in prokaryotes, uvrAB complex). The following steps of GGR-NER and TCR-NER are similar.

## Genes
* ligA (A4G16_00815): DNA ligase (NAD+) [K01972; EC 6.5.1.2]
